Efferocytosis - Hyla sarda (Sardinian treefrog)
KEGG pathway hsq04148
Organism: Hyla sarda (Sardinian treefrog) (Eukaryotes > Animals > Amphibians > Anura)
Projected from a reference pathway through KEGG orthologs, so not all of it need apply to this organism.
Only part of this genome's gene assignments is listed here.
Class: Cellular Processes > Transport and catabolism

[Interactions and regulation (reference wiring, genes placed by orthology)]
* ATP binds P2RY2.
* UTP binds P2RY2.
* Sphingosine 1-phosphate binds S1PR1.
* S1PR1 activates NFATC1.
* NFATC1 induces expression of HIF1A/ARNT.
* ANO6 group (ANO6, ANO3, ANO4, ANO5, 130294109 [ANO7]) changes state to Phosphatidylserine.
* ATP8A1 group (ATP8A1, ATP8A2, ATP11C, ATP11A, ATP11B) binds CDC50A.
* ATP8A1 group changes state to Phosphatidylserine.
* CALR binds LRP1.
* ITGAV binds ITGB3/ITGB5.
* ITGB3/ITGB5 binds PTK2.
* PTK2 phosphorylates BCAR1.
* BCAR1 binds CRKL/CRK.
* CRKL/CRK activates DOCK1 by binding.
* DOCK1 activates RAC1.
* RAC1 activates ABCA1.
* AXL binds ELMO1.
* ELMO1 binds DOCK1.
* TYRO3 binds ELMO1.
* JAK2 phosphorylates MAPK1.
* MAP2K1/MAP2K2 phosphorylates MAPK1.
* MAPK1 indirectly induces expression of PTGS2 and ATP2A1/ATP2A2/ATP2A3.
* PTGS2 indirectly activates Prostaglandin E2.
* Prostaglandin E2 activates PTGER4.
* PTGER4 indirectly activates CREB1.
* ATP2A1/ATP2A2/ATP2A3 indirectly inhibits CAMK2A group (CAMK2A, CAMK2G, CAMK2D, CAMK2B).
* CAMK2A group phosphorylates MAPK12 group (MAPK12, MAPK11, 130275949 [P38], 130356316 [P38]).
* MAPK12 group phosphorylates MAPKAPK2.
* MAPKAPK2 changes state to ALOX5 (phosphorylation).
* RAB5A group (RAB5A, RAB5B, RAB5C, 130283894 [RAB5B]) binds VPS8 group (VPS8, VPS11, VPS16, VPS18).
* S-Adenosyl-L-methionine activates DNMT3A.
* DNMT3A indirectly inhibits DUSP7.
* DUSP7 inhibits MAPK1.
* VPS11 group (VPS11, VPS16, VPS18, VPS39, VPS41) binds RAB7A.
* 130282138 [LIPA] activates PPARD/PPARG.
* PLA2G15 activates PPARD/PPARG.
* PPARG binds RXRA.

[Genes]
* ALOX5 (130282297): arachidonate 5-lipoxygenase [K00461; EC 1.13.11.34]
* 130282138: lysosomal acid lipase/cholesteryl ester hydrolase [K01052; EC 3.1.1.13]
* AZIN2 (130355839): ornithine decarboxylase [K01581; EC 4.1.1.17]
* ODC1 (130361333): ornithine decarboxylase [K01581; EC 4.1.1.17]
* PTGER4 (130295342): prostaglandin E receptor 4 [K04261]
* P2RY2 (130358259): P2Y purinoceptor 2 [K04269]
* S1PR1 (130277375): sphingosine 1-phosphate receptor 1 [K04288]
* MAP2K1 (130368276): mitogen-activated protein kinase kinase 1 [K04368; EC 2.7.12.2]
* MAP2K2 (130369125): mitogen-activated protein kinase kinase 2 [K04369; EC 2.7.12.2]
* MAPK1 (130282993): mitogen-activated protein kinase 1/3 [K04371; EC 2.7.11.24]
* RAC1 (130285048): Ras-related C3 botulinum toxin substrate 1 [K04392]
* CRKL (130309324): C-crk adapter molecule crk [K04438]
* CRK (130356745): C-crk adapter molecule crk [K04438]
* 130275949: p38 MAP kinase [K04441; EC 2.7.11.24]
* 130356316: p38 MAP kinase [K04441; EC 2.7.11.24]
* MAPK12 (130369054): p38 MAP kinase [K04441; EC 2.7.11.24]
* MAPK11 (130369055): p38 MAP kinase [K04441; EC 2.7.11.24]
* MAPKAPK2 (130356438): mitogen-activated protein kinase-activated protein kinase 2 [K04443; EC 2.7.11.1]
* NFATC1 (130273896): nuclear factor of activated T-cells, cytoplasmic 1 [K04446]
* JAK2 (130274179): Janus kinase 2 [K04447; EC 2.7.10.2]
* DUSP7 (130276128): dual specificity protein phosphatase [K04459; EC 3.1.3.16, 3.1.3.48]
* PPARD (130356304): peroxisome proliferator-activated receptor delta [K04504]
* CAMK2A (130267349): calcium/calmodulin-dependent protein kinase (CaM kinase) II [K04515; EC 2.7.11.17]
* CAMK2G (130282387): calcium/calmodulin-dependent protein kinase (CaM kinase) II [K04515; EC 2.7.11.17]
* CAMK2D (130361809): calcium/calmodulin-dependent protein kinase (CaM kinase) II [K04515; EC 2.7.11.17]
* CAMK2B (130368050): calcium/calmodulin-dependent protein kinase (CaM kinase) II [K04515; EC 2.7.11.17]
* LRP1 (130358765): low-density lipoprotein receptor-related protein 1 (alpha-2-macroglobulin receptor) [K04550]
* SPHK2 (130294036): sphingosine kinase [K04718; EC 2.7.1.91]
* AXL (130291392): AXL receptor tyrosine kinase [K05115; EC 2.7.10.1]
* TYRO3 (130295671): TYRO3 protein tyrosine kinase 3 [K05116; EC 2.7.10.1]
* ABCA1 (130273420): ATP-binding cassette, subfamily A (ABC1), member 1 [K05641]
* PTK2 (130274468): focal adhesion kinase 1 [K05725; EC 2.7.10.2]
* BCAR1 (130276693): breast cancer anti-estrogen resistance 1 [K05726]
* ATP2A1 (130284089): P-type Ca2+ transporter type 2A [K05853; EC 7.2.2.10]
* ATP2A2 (130284279): P-type Ca2+ transporter type 2A [K05853; EC 7.2.2.10]
* ATP2A3 (130355766): P-type Ca2+ transporter type 2A [K05853; EC 7.2.2.10]
* CREB1 (130285564): cyclic AMP-responsive element-binding protein 1 [K05870]
* PLA2G15 (130276710): lysophospholipase III [K06129; EC 3.1.1.5]
* ITGAV (130290315): integrin alpha V [K06487]
* ITGB3 (130296781): integrin beta 3 [K06493]
* ITGB5 (130285484): integrin beta 5 [K06588]
* ADAM10 (130368580): disintegrin and metalloproteinase domain-containing protein 10 [K06704; EC 3.4.24.81]
* PTPN11 (130285285): tyrosine-protein phosphatase non-receptor type 11 [K07293; EC 3.1.3.48]
* 130293432: tyrosine-protein phosphatase non-receptor type 11 [K07293; EC 3.1.3.48]
* SLC2A1 (130294173): MFS transporter, SP family, solute carrier family 2 (facilitated glucose transporter), member 1 [K07299]
* RAB5A (130273343): Ras-related protein Rab-5A [K07887]
* 130283894: Ras-related protein Rab-5B [K07888]
* RAB5B (130358706): Ras-related protein Rab-5B [K07888]
* RAB5C (130297019): Ras-related protein Rab-5C [K07889]
* RAB7A (130276033): Ras-related protein Rab-7A [K07897; EC 3.6.5.2]
* CALR (130367746): calreticulin [K08057]
* SLC16A1 (130356582): MFS transporter, MCT family, solute carrier family 16 (monocarboxylic acid transporters), member 1 [K08179]
* HIF1A (130295220): hypoxia-inducible factor 1 alpha [K08268]
* RXRA (130290368): retinoid X receptor alpha [K08524]
* PPARG (130275807): peroxisome proliferator-activated receptor gamma [K08530]
* CPT1A (130276827): carnitine O-palmitoyltransferase 1, liver isoform [K08765; EC 2.3.1.21]
* 130293781: carnitine O-palmitoyltransferase 1, liver isoform [K08765; EC 2.3.1.21]
* ARNT (130295336): aryl hydrocarbon receptor nuclear translocator [K09097]
* PTGS2 (130277394): prostaglandin-endoperoxide synthase 2 [K11987; EC 1.14.99.1]
* ELMO1 (130273508): engulfment and cell motility protein 1 [K12366]
* SGK1 (130362318): serum/glucocorticoid-regulated kinase 1 [K13302; EC 2.7.11.1]
* DOCK1 (130281552): dedicator of cytokinesis protein 1 [K13708]
* ATP8A1 (130356132): phospholipid-transporting ATPase [K14802; EC 7.6.2.1]
* ATP8A2 (130358481): phospholipid-transporting ATPase [K14802; EC 7.6.2.1]
* THBS1 (130295820): thrombospondin 1 [K16857]
* DNMT3A (130304041): DNA (cytosine-5)-methyltransferase 3 [K17398; EC 2.1.1.37]
* ANO5 (130277274): anoctamin-5 [K19480]
* ANO3 (130276812): anoctamin-3 [K19498]
* ANO4 (130369396): anoctamin-4 [K19499]
* ANO6 (130369157): anoctamin-6 [K19500]
* 130294109: anoctamin-7 [K19501]
* CPT1B (130368789): carnitine O-palmitoyltransferase 1, muscle isoform [K19523; EC 2.3.1.21]
* VPS8 (130284682): vacuolar protein sorting-associated protein 8 [K20178]
* VPS11 (130294642): vacuolar protein sorting-associated protein 11 [K20179]
* VPS16 (130284755): vacuolar protein sorting-associated protein 16 [K20180]
* VPS18 (130295941): vacuolar protein sorting-associated protein 18 [K20181]
* VPS39 (130294989): Vam6/Vps39-like protein vacuolar protein sorting-associated protein 39 [K20183]
* VPS41 (130273502): vacuolar protein sorting-associated protein 41 [K20184]
* MEGF10 (130286804): multiple epidermal growth factor-like domains protein 10/11 [K24068]
* MEGF11 (130368280): multiple epidermal growth factor-like domains protein 10/11 [K24068]
* ATP11C (130291685): phospholipid-transporting ATPase [K26934; EC 7.6.2.1]
* ATP11A (130355536): phospholipid-transporting ATPase [K26934; EC 7.6.2.1]
* ATP11B (130361796): phospholipid-transporting ATPase [K26934; EC 7.6.2.1]
* CDC50A (130362033): cell cycle control protein 50 [K26935]
